Organism: Penicillium antarcticum. Proteins placed by automatic annotation (unreviewed entries).

Other members. Genes: PENANT_c013G02456 (A0A1V6Q5A8)

Pathway: ergosterol biosynthesis (steroid metabolism) in Penicillium antarcticum.
